A KEGG organism pathway
Organism: Campylobacter ornithocola (Prokaryotes > Bacteria > Campylobacterota > Campylobacter)
Derived from the reference map by orthology, which does not show that the pathway is active here.

Reactions:
* D-Lysine <=> 6-Amino-2-oxohexanoate. D-Lysine + 2-Oxo acid <=> 6-Amino-2-oxohexanoate + D-Amino acid (R02851, EC 2.6.1.21). Catalysed by D-alanine transaminase: CORN_1242.

Name of this pathway: Lysine degradation - Campylobacter ornithocola
KEGG pathway coj00310
Class: Metabolism > Amino acid metabolism
